Organism: Cyprinus carpio. Proteins placed by automatic annotation (unreviewed entries).

Sub-pathway: CDP-diacylglycerol from sn-glycerol 3-phosphate
Step 1 of 3: glycerol-3-phosphate 1-O-acyltransferase (EC 2.3.1.15). Genes: ENSCCRG00010001931.1 (A0A8C1G8L6), ENSCCRG00010015373.1 (A0A8C1K027)
  sn-glycerol 3-phosphate + an acyl-CoA = a 1-acyl-sn-glycero-3-phosphate + CoA [RHEA:15325]
  sn-glycerol 3-phosphate + hexadecanoyl-CoA = 1-hexadecanoyl-sn-glycero-3-phosphate + CoA [RHEA:35723]
  sn-glycerol 3-phosphate + (9Z)-octadecenoyl-CoA = 1-(9Z-octadecenoyl)-sn-glycero-3-phosphate + CoA [RHEA:37199]
  dodecanoyl-CoA + sn-glycerol 3-phosphate = 1-dodecanoyl-sn-glycerol 3-phosphate + CoA [RHEA:35727]
  (9Z,12Z)-octadecadienoyl-CoA + sn-glycerol 3-phosphate = 1-(9Z,12Z)-octadecadienoyl-sn-glycero-3-phosphate + CoA [RHEA:37203]
  sn-glycerol 3-phosphate + octadecanoyl-CoA = 1-octadecanoyl-sn-glycero-3-phosphate + CoA [RHEA:37195]
  1-acyl-sn-glycero-3-phospho-(1'-sn-glycerol) + an acyl-CoA = a 1,2-diacyl-sn-glycero-3-phospho-(1'-sn-glycerol) + CoA [RHEA:33203]
Step 1 of 3: glycerol-3-phosphate 1-O-acyltransferase (EC 2.3.1.15). Genes: ENSCCRG00010001931.1 (A0A8C1G928), ENSCCRG00010015373.1 (A0A8C1K0A6)
  sn-glycerol 3-phosphate + an acyl-CoA = a 1-acyl-sn-glycero-3-phosphate + CoA [RHEA:15325]
  sn-glycerol 3-phosphate + hexadecanoyl-CoA = 1-hexadecanoyl-sn-glycero-3-phosphate + CoA [RHEA:35723]
  sn-glycerol 3-phosphate + (9Z)-octadecenoyl-CoA = 1-(9Z-octadecenoyl)-sn-glycero-3-phosphate + CoA [RHEA:37199]
  (9Z,12Z)-octadecadienoyl-CoA + sn-glycerol 3-phosphate = 1-(9Z,12Z)-octadecadienoyl-sn-glycero-3-phosphate + CoA [RHEA:37203]
  dodecanoyl-CoA + sn-glycerol 3-phosphate = 1-dodecanoyl-sn-glycerol 3-phosphate + CoA [RHEA:35727]
  sn-glycerol 3-phosphate + octadecanoyl-CoA = 1-octadecanoyl-sn-glycero-3-phosphate + CoA [RHEA:37195]
  1-acyl-sn-glycero-3-phospho-(1'-sn-glycerol) + an acyl-CoA = a 1,2-diacyl-sn-glycero-3-phospho-(1'-sn-glycerol) + CoA [RHEA:33203]
Step 3 of 3: phosphatidate cytidylyltransferase (EC 2.7.7.41). Genes: ENSCCRG00010022495.1 (A0A8C1KXJ1)
  a 1,2-diacyl-sn-glycero-3-phosphate + CTP + H(+) = a CDP-1,2-diacyl-sn-glycerol + diphosphate [RHEA:16229]
Step 3 of 3: phosphatidate cytidylyltransferase (EC 2.7.7.41). Genes: ENSCCRG00010041086.1 (A0A8C2H967)
  a 1,2-diacyl-sn-glycero-3-phosphate + CTP + H(+) = a CDP-1,2-diacyl-sn-glycerol + diphosphate [RHEA:16229]
  1-octadecanoyl-2-(5Z,8Z,11Z,14Z-eicosatetraenoyl)-sn-glycero-3-phosphate + CTP + H(+) = 1-octadecanoyl-2-(5Z,8Z,11Z,14Z-eicosatetraenoyl)-sn-glycero-3-cytidine-5'-diphosphate + diphosphate [RHEA:45648]
  1-octadecanoyl-2-(9Z,12Z-octadecadienoyl)-sn-glycero-3-phosphate + CTP + H(+) = 1-octadecanoyl-2-(9Z,12Z-octadecadienoyl)-sn-glycero-3-cytidine-5'-diphosphate + diphosphate [RHEA:45660]
  1,2-di-(9Z,12Z-octadecadienoyl)-sn-glycero-3-phosphate + CTP + H(+) = 1,2-di-(9Z,12Z-octadecadienoyl)-sn-glycero-3-cytidine-5'-diphosphate + diphosphate [RHEA:45672]
  1,2-di-(5Z,8Z,11Z,14Z)-eicosatetraenoyl-sn-glycero-3-phosphate + CTP + H(+) = 1,2-di-(5Z,8Z,11Z,14Z-eicosatetraenoyl)-sn-glycero-3-cytidine-5'-diphosphate + diphosphate [RHEA:45656]
  1-octadecanoyl-2-(9Z-octadecenoyl)-sn-glycero-3-phosphate + CTP + H(+) = 1-octadecanoyl-2-(9Z-octadecenoyl)-sn-glycero-3-cytidine-5'-diphosphate + diphosphate [RHEA:45664]
  1,2-di-(9Z-octadecenoyl)-sn-glycero-3-phosphate + CTP + H(+) = 1,2-di-(9Z-octadecenoyl)-sn-glycero-3-cytidine-5'-diphosphate + diphosphate [RHEA:45676]
  1-octadecanoyl-2-(4Z,7Z,10Z,13Z,16Z,19Z-docosahexaenoyl)-sn-glycero-3-phosphate + CTP + H(+) = 1-octadecanoyl-2-(4Z,7Z,10Z,13Z,16Z,19Z-docosahexaenoyl)-sn-glycero-3-cytidine-5'-diphosphate + diphosphate [RHEA:45668]
  1-hexadecanoyl-2-(5Z,8Z,11Z,14Z-eicosatetraenoyl)-sn-glycero-3-phosphate + CTP + H(+) = 1-hexadecanoyl-2-(5Z,8Z,11Z,14Z-eicosatetraenoyl)-sn-glycero-3-cytidine-5'-diphosphate + diphosphate [RHEA:45652]
Step 3 of 3: phosphatidate cytidylyltransferase (EC 2.7.7.41). Genes: LOC109104043 (A0A8C1K487)
  a 1,2-diacyl-sn-glycero-3-phosphate + CTP + H(+) = a CDP-1,2-diacyl-sn-glycerol + diphosphate [RHEA:16229]
  1-hexadecanoyl-2-(5Z,8Z,11Z,14Z-eicosatetraenoyl)-sn-glycero-3-phosphate + CTP + H(+) = 1-hexadecanoyl-2-(5Z,8Z,11Z,14Z-eicosatetraenoyl)-sn-glycero-3-cytidine-5'-diphosphate + diphosphate [RHEA:45652]
  1-octadecanoyl-2-(4Z,7Z,10Z,13Z,16Z,19Z-docosahexaenoyl)-sn-glycero-3-phosphate + CTP + H(+) = 1-octadecanoyl-2-(4Z,7Z,10Z,13Z,16Z,19Z-docosahexaenoyl)-sn-glycero-3-cytidine-5'-diphosphate + diphosphate [RHEA:45668]
  1-octadecanoyl-2-(9Z-octadecenoyl)-sn-glycero-3-phosphate + CTP + H(+) = 1-octadecanoyl-2-(9Z-octadecenoyl)-sn-glycero-3-cytidine-5'-diphosphate + diphosphate [RHEA:45664]
  1,2-di-(9Z-octadecenoyl)-sn-glycero-3-phosphate + CTP + H(+) = 1,2-di-(9Z-octadecenoyl)-sn-glycero-3-cytidine-5'-diphosphate + diphosphate [RHEA:45676]
  1,2-di-(9Z,12Z-octadecadienoyl)-sn-glycero-3-phosphate + CTP + H(+) = 1,2-di-(9Z,12Z-octadecadienoyl)-sn-glycero-3-cytidine-5'-diphosphate + diphosphate [RHEA:45672]
  1,2-di-(5Z,8Z,11Z,14Z)-eicosatetraenoyl-sn-glycero-3-phosphate + CTP + H(+) = 1,2-di-(5Z,8Z,11Z,14Z-eicosatetraenoyl)-sn-glycero-3-cytidine-5'-diphosphate + diphosphate [RHEA:45656]
  1-octadecanoyl-2-(9Z,12Z-octadecadienoyl)-sn-glycero-3-phosphate + CTP + H(+) = 1-octadecanoyl-2-(9Z,12Z-octadecadienoyl)-sn-glycero-3-cytidine-5'-diphosphate + diphosphate [RHEA:45660]
  1-octadecanoyl-2-(5Z,8Z,11Z,14Z-eicosatetraenoyl)-sn-glycero-3-phosphate + CTP + H(+) = 1-octadecanoyl-2-(5Z,8Z,11Z,14Z-eicosatetraenoyl)-sn-glycero-3-cytidine-5'-diphosphate + diphosphate [RHEA:45648]
Step 3 of 3: phosphatidate cytidylyltransferase (EC 2.7.7.41). Genes: LOC109104043 (A0A8C1K3G6)
  a 1,2-diacyl-sn-glycero-3-phosphate + CTP + H(+) = a CDP-1,2-diacyl-sn-glycerol + diphosphate [RHEA:16229]
  1-hexadecanoyl-2-(5Z,8Z,11Z,14Z-eicosatetraenoyl)-sn-glycero-3-phosphate + CTP + H(+) = 1-hexadecanoyl-2-(5Z,8Z,11Z,14Z-eicosatetraenoyl)-sn-glycero-3-cytidine-5'-diphosphate + diphosphate [RHEA:45652]
  1-octadecanoyl-2-(4Z,7Z,10Z,13Z,16Z,19Z-docosahexaenoyl)-sn-glycero-3-phosphate + CTP + H(+) = 1-octadecanoyl-2-(4Z,7Z,10Z,13Z,16Z,19Z-docosahexaenoyl)-sn-glycero-3-cytidine-5'-diphosphate + diphosphate [RHEA:45668]
  1,2-di-(9Z,12Z-octadecadienoyl)-sn-glycero-3-phosphate + CTP + H(+) = 1,2-di-(9Z,12Z-octadecadienoyl)-sn-glycero-3-cytidine-5'-diphosphate + diphosphate [RHEA:45672]
  1-octadecanoyl-2-(5Z,8Z,11Z,14Z-eicosatetraenoyl)-sn-glycero-3-phosphate + CTP + H(+) = 1-octadecanoyl-2-(5Z,8Z,11Z,14Z-eicosatetraenoyl)-sn-glycero-3-cytidine-5'-diphosphate + diphosphate [RHEA:45648]
  1-octadecanoyl-2-(9Z-octadecenoyl)-sn-glycero-3-phosphate + CTP + H(+) = 1-octadecanoyl-2-(9Z-octadecenoyl)-sn-glycero-3-cytidine-5'-diphosphate + diphosphate [RHEA:45664]
  1-octadecanoyl-2-(9Z,12Z-octadecadienoyl)-sn-glycero-3-phosphate + CTP + H(+) = 1-octadecanoyl-2-(9Z,12Z-octadecadienoyl)-sn-glycero-3-cytidine-5'-diphosphate + diphosphate [RHEA:45660]
  1,2-di-(9Z-octadecenoyl)-sn-glycero-3-phosphate + CTP + H(+) = 1,2-di-(9Z-octadecenoyl)-sn-glycero-3-cytidine-5'-diphosphate + diphosphate [RHEA:45676]
  1,2-di-(5Z,8Z,11Z,14Z)-eicosatetraenoyl-sn-glycero-3-phosphate + CTP + H(+) = 1,2-di-(5Z,8Z,11Z,14Z-eicosatetraenoyl)-sn-glycero-3-cytidine-5'-diphosphate + diphosphate [RHEA:45656]
Step 3 of 3: phosphatidate cytidylyltransferase (EC 2.7.7.41). Genes: ENSCCRG00010041086.1 (A0A8C2DGX3)
  a 1,2-diacyl-sn-glycero-3-phosphate + CTP + H(+) = a CDP-1,2-diacyl-sn-glycerol + diphosphate [RHEA:16229]
  1-hexadecanoyl-2-(5Z,8Z,11Z,14Z-eicosatetraenoyl)-sn-glycero-3-phosphate + CTP + H(+) = 1-hexadecanoyl-2-(5Z,8Z,11Z,14Z-eicosatetraenoyl)-sn-glycero-3-cytidine-5'-diphosphate + diphosphate [RHEA:45652]
  1-octadecanoyl-2-(4Z,7Z,10Z,13Z,16Z,19Z-docosahexaenoyl)-sn-glycero-3-phosphate + CTP + H(+) = 1-octadecanoyl-2-(4Z,7Z,10Z,13Z,16Z,19Z-docosahexaenoyl)-sn-glycero-3-cytidine-5'-diphosphate + diphosphate [RHEA:45668]
  1,2-di-(9Z-octadecenoyl)-sn-glycero-3-phosphate + CTP + H(+) = 1,2-di-(9Z-octadecenoyl)-sn-glycero-3-cytidine-5'-diphosphate + diphosphate [RHEA:45676]
  1,2-di-(9Z,12Z-octadecadienoyl)-sn-glycero-3-phosphate + CTP + H(+) = 1,2-di-(9Z,12Z-octadecadienoyl)-sn-glycero-3-cytidine-5'-diphosphate + diphosphate [RHEA:45672]
  1-octadecanoyl-2-(9Z-octadecenoyl)-sn-glycero-3-phosphate + CTP + H(+) = 1-octadecanoyl-2-(9Z-octadecenoyl)-sn-glycero-3-cytidine-5'-diphosphate + diphosphate [RHEA:45664]
  1-octadecanoyl-2-(9Z,12Z-octadecadienoyl)-sn-glycero-3-phosphate + CTP + H(+) = 1-octadecanoyl-2-(9Z,12Z-octadecadienoyl)-sn-glycero-3-cytidine-5'-diphosphate + diphosphate [RHEA:45660]
  1-octadecanoyl-2-(5Z,8Z,11Z,14Z-eicosatetraenoyl)-sn-glycero-3-phosphate + CTP + H(+) = 1-octadecanoyl-2-(5Z,8Z,11Z,14Z-eicosatetraenoyl)-sn-glycero-3-cytidine-5'-diphosphate + diphosphate [RHEA:45648]
  1,2-di-(5Z,8Z,11Z,14Z)-eicosatetraenoyl-sn-glycero-3-phosphate + CTP + H(+) = 1,2-di-(5Z,8Z,11Z,14Z-eicosatetraenoyl)-sn-glycero-3-cytidine-5'-diphosphate + diphosphate [RHEA:45656]
Step 3 of 3: phosphatidate cytidylyltransferase (EC 2.7.7.41). Genes: ENSCCRG00010041086.1 (A0A8C2DFZ6)
  a 1,2-diacyl-sn-glycero-3-phosphate + CTP + H(+) = a CDP-1,2-diacyl-sn-glycerol + diphosphate [RHEA:16229]
  1-hexadecanoyl-2-(5Z,8Z,11Z,14Z-eicosatetraenoyl)-sn-glycero-3-phosphate + CTP + H(+) = 1-hexadecanoyl-2-(5Z,8Z,11Z,14Z-eicosatetraenoyl)-sn-glycero-3-cytidine-5'-diphosphate + diphosphate [RHEA:45652]
  1,2-di-(9Z-octadecenoyl)-sn-glycero-3-phosphate + CTP + H(+) = 1,2-di-(9Z-octadecenoyl)-sn-glycero-3-cytidine-5'-diphosphate + diphosphate [RHEA:45676]
  1-octadecanoyl-2-(4Z,7Z,10Z,13Z,16Z,19Z-docosahexaenoyl)-sn-glycero-3-phosphate + CTP + H(+) = 1-octadecanoyl-2-(4Z,7Z,10Z,13Z,16Z,19Z-docosahexaenoyl)-sn-glycero-3-cytidine-5'-diphosphate + diphosphate [RHEA:45668]
  1,2-di-(9Z,12Z-octadecadienoyl)-sn-glycero-3-phosphate + CTP + H(+) = 1,2-di-(9Z,12Z-octadecadienoyl)-sn-glycero-3-cytidine-5'-diphosphate + diphosphate [RHEA:45672]
  1-octadecanoyl-2-(5Z,8Z,11Z,14Z-eicosatetraenoyl)-sn-glycero-3-phosphate + CTP + H(+) = 1-octadecanoyl-2-(5Z,8Z,11Z,14Z-eicosatetraenoyl)-sn-glycero-3-cytidine-5'-diphosphate + diphosphate [RHEA:45648]
  1,2-di-(5Z,8Z,11Z,14Z)-eicosatetraenoyl-sn-glycero-3-phosphate + CTP + H(+) = 1,2-di-(5Z,8Z,11Z,14Z-eicosatetraenoyl)-sn-glycero-3-cytidine-5'-diphosphate + diphosphate [RHEA:45656]
  1-octadecanoyl-2-(9Z,12Z-octadecadienoyl)-sn-glycero-3-phosphate + CTP + H(+) = 1-octadecanoyl-2-(9Z,12Z-octadecadienoyl)-sn-glycero-3-cytidine-5'-diphosphate + diphosphate [RHEA:45660]
  1-octadecanoyl-2-(9Z-octadecenoyl)-sn-glycero-3-phosphate + CTP + H(+) = 1-octadecanoyl-2-(9Z-octadecenoyl)-sn-glycero-3-cytidine-5'-diphosphate + diphosphate [RHEA:45664]
Step 3 of 3: phosphatidate cytidylyltransferase (EC 2.7.7.41). Genes: LOC109104043 (A0A8C1K3V6)
  a 1,2-diacyl-sn-glycero-3-phosphate + CTP + H(+) = a CDP-1,2-diacyl-sn-glycerol + diphosphate [RHEA:16229]
  1-octadecanoyl-2-(9Z,12Z-octadecadienoyl)-sn-glycero-3-phosphate + CTP + H(+) = 1-octadecanoyl-2-(9Z,12Z-octadecadienoyl)-sn-glycero-3-cytidine-5'-diphosphate + diphosphate [RHEA:45660]
  1,2-di-(5Z,8Z,11Z,14Z)-eicosatetraenoyl-sn-glycero-3-phosphate + CTP + H(+) = 1,2-di-(5Z,8Z,11Z,14Z-eicosatetraenoyl)-sn-glycero-3-cytidine-5'-diphosphate + diphosphate [RHEA:45656]
  1,2-di-(9Z-octadecenoyl)-sn-glycero-3-phosphate + CTP + H(+) = 1,2-di-(9Z-octadecenoyl)-sn-glycero-3-cytidine-5'-diphosphate + diphosphate [RHEA:45676]
  1,2-di-(9Z,12Z-octadecadienoyl)-sn-glycero-3-phosphate + CTP + H(+) = 1,2-di-(9Z,12Z-octadecadienoyl)-sn-glycero-3-cytidine-5'-diphosphate + diphosphate [RHEA:45672]
  1-octadecanoyl-2-(5Z,8Z,11Z,14Z-eicosatetraenoyl)-sn-glycero-3-phosphate + CTP + H(+) = 1-octadecanoyl-2-(5Z,8Z,11Z,14Z-eicosatetraenoyl)-sn-glycero-3-cytidine-5'-diphosphate + diphosphate [RHEA:45648]
  1-octadecanoyl-2-(9Z-octadecenoyl)-sn-glycero-3-phosphate + CTP + H(+) = 1-octadecanoyl-2-(9Z-octadecenoyl)-sn-glycero-3-cytidine-5'-diphosphate + diphosphate [RHEA:45664]
  1-octadecanoyl-2-(4Z,7Z,10Z,13Z,16Z,19Z-docosahexaenoyl)-sn-glycero-3-phosphate + CTP + H(+) = 1-octadecanoyl-2-(4Z,7Z,10Z,13Z,16Z,19Z-docosahexaenoyl)-sn-glycero-3-cytidine-5'-diphosphate + diphosphate [RHEA:45668]
  1-hexadecanoyl-2-(5Z,8Z,11Z,14Z-eicosatetraenoyl)-sn-glycero-3-phosphate + CTP + H(+) = 1-hexadecanoyl-2-(5Z,8Z,11Z,14Z-eicosatetraenoyl)-sn-glycero-3-cytidine-5'-diphosphate + diphosphate [RHEA:45652]
Step 3 of 3: phosphatidate cytidylyltransferase (EC 2.7.7.41). Genes: ENSCCRG00010041086.1 (A0A8C1R822), ENSCCRG00010026987.1 (A0A8C2DQJ9)
  a 1,2-diacyl-sn-glycero-3-phosphate + CTP + H(+) = a CDP-1,2-diacyl-sn-glycerol + diphosphate [RHEA:16229]
  1-octadecanoyl-2-(9Z-octadecenoyl)-sn-glycero-3-phosphate + CTP + H(+) = 1-octadecanoyl-2-(9Z-octadecenoyl)-sn-glycero-3-cytidine-5'-diphosphate + diphosphate [RHEA:45664]
  1,2-di-(5Z,8Z,11Z,14Z)-eicosatetraenoyl-sn-glycero-3-phosphate + CTP + H(+) = 1,2-di-(5Z,8Z,11Z,14Z-eicosatetraenoyl)-sn-glycero-3-cytidine-5'-diphosphate + diphosphate [RHEA:45656]
  1-octadecanoyl-2-(5Z,8Z,11Z,14Z-eicosatetraenoyl)-sn-glycero-3-phosphate + CTP + H(+) = 1-octadecanoyl-2-(5Z,8Z,11Z,14Z-eicosatetraenoyl)-sn-glycero-3-cytidine-5'-diphosphate + diphosphate [RHEA:45648]
  1-octadecanoyl-2-(9Z,12Z-octadecadienoyl)-sn-glycero-3-phosphate + CTP + H(+) = 1-octadecanoyl-2-(9Z,12Z-octadecadienoyl)-sn-glycero-3-cytidine-5'-diphosphate + diphosphate [RHEA:45660]
  1-hexadecanoyl-2-(5Z,8Z,11Z,14Z-eicosatetraenoyl)-sn-glycero-3-phosphate + CTP + H(+) = 1-hexadecanoyl-2-(5Z,8Z,11Z,14Z-eicosatetraenoyl)-sn-glycero-3-cytidine-5'-diphosphate + diphosphate [RHEA:45652]
  1,2-di-(9Z-octadecenoyl)-sn-glycero-3-phosphate + CTP + H(+) = 1,2-di-(9Z-octadecenoyl)-sn-glycero-3-cytidine-5'-diphosphate + diphosphate [RHEA:45676]
  1-octadecanoyl-2-(4Z,7Z,10Z,13Z,16Z,19Z-docosahexaenoyl)-sn-glycero-3-phosphate + CTP + H(+) = 1-octadecanoyl-2-(4Z,7Z,10Z,13Z,16Z,19Z-docosahexaenoyl)-sn-glycero-3-cytidine-5'-diphosphate + diphosphate [RHEA:45668]
  1,2-di-(9Z,12Z-octadecadienoyl)-sn-glycero-3-phosphate + CTP + H(+) = 1,2-di-(9Z,12Z-octadecadienoyl)-sn-glycero-3-cytidine-5'-diphosphate + diphosphate [RHEA:45672]
Step 3 of 3: phosphatidate cytidylyltransferase (EC 2.7.7.41). Genes: LOC109104043 (A0A8C1K2Z8)
  a 1,2-diacyl-sn-glycero-3-phosphate + CTP + H(+) = a CDP-1,2-diacyl-sn-glycerol + diphosphate [RHEA:16229]
  1-octadecanoyl-2-(9Z-octadecenoyl)-sn-glycero-3-phosphate + CTP + H(+) = 1-octadecanoyl-2-(9Z-octadecenoyl)-sn-glycero-3-cytidine-5'-diphosphate + diphosphate [RHEA:45664]
  1-octadecanoyl-2-(9Z,12Z-octadecadienoyl)-sn-glycero-3-phosphate + CTP + H(+) = 1-octadecanoyl-2-(9Z,12Z-octadecadienoyl)-sn-glycero-3-cytidine-5'-diphosphate + diphosphate [RHEA:45660]
  1,2-di-(9Z,12Z-octadecadienoyl)-sn-glycero-3-phosphate + CTP + H(+) = 1,2-di-(9Z,12Z-octadecadienoyl)-sn-glycero-3-cytidine-5'-diphosphate + diphosphate [RHEA:45672]
  1,2-di-(5Z,8Z,11Z,14Z)-eicosatetraenoyl-sn-glycero-3-phosphate + CTP + H(+) = 1,2-di-(5Z,8Z,11Z,14Z-eicosatetraenoyl)-sn-glycero-3-cytidine-5'-diphosphate + diphosphate [RHEA:45656]
  1-hexadecanoyl-2-(5Z,8Z,11Z,14Z-eicosatetraenoyl)-sn-glycero-3-phosphate + CTP + H(+) = 1-hexadecanoyl-2-(5Z,8Z,11Z,14Z-eicosatetraenoyl)-sn-glycero-3-cytidine-5'-diphosphate + diphosphate [RHEA:45652]
  1-octadecanoyl-2-(5Z,8Z,11Z,14Z-eicosatetraenoyl)-sn-glycero-3-phosphate + CTP + H(+) = 1-octadecanoyl-2-(5Z,8Z,11Z,14Z-eicosatetraenoyl)-sn-glycero-3-cytidine-5'-diphosphate + diphosphate [RHEA:45648]
  1-octadecanoyl-2-(4Z,7Z,10Z,13Z,16Z,19Z-docosahexaenoyl)-sn-glycero-3-phosphate + CTP + H(+) = 1-octadecanoyl-2-(4Z,7Z,10Z,13Z,16Z,19Z-docosahexaenoyl)-sn-glycero-3-cytidine-5'-diphosphate + diphosphate [RHEA:45668]
  1,2-di-(9Z-octadecenoyl)-sn-glycero-3-phosphate + CTP + H(+) = 1,2-di-(9Z-octadecenoyl)-sn-glycero-3-cytidine-5'-diphosphate + diphosphate [RHEA:45676]
Step 3 of 3: phosphatidate cytidylyltransferase (EC 2.7.7.41). Genes: LOC109104043 (A0A8C1K5N5)
  a 1,2-diacyl-sn-glycero-3-phosphate + CTP + H(+) = a CDP-1,2-diacyl-sn-glycerol + diphosphate [RHEA:16229]
  1-octadecanoyl-2-(9Z-octadecenoyl)-sn-glycero-3-phosphate + CTP + H(+) = 1-octadecanoyl-2-(9Z-octadecenoyl)-sn-glycero-3-cytidine-5'-diphosphate + diphosphate [RHEA:45664]
  1,2-di-(9Z,12Z-octadecadienoyl)-sn-glycero-3-phosphate + CTP + H(+) = 1,2-di-(9Z,12Z-octadecadienoyl)-sn-glycero-3-cytidine-5'-diphosphate + diphosphate [RHEA:45672]
  1-octadecanoyl-2-(9Z,12Z-octadecadienoyl)-sn-glycero-3-phosphate + CTP + H(+) = 1-octadecanoyl-2-(9Z,12Z-octadecadienoyl)-sn-glycero-3-cytidine-5'-diphosphate + diphosphate [RHEA:45660]
  1-octadecanoyl-2-(4Z,7Z,10Z,13Z,16Z,19Z-docosahexaenoyl)-sn-glycero-3-phosphate + CTP + H(+) = 1-octadecanoyl-2-(4Z,7Z,10Z,13Z,16Z,19Z-docosahexaenoyl)-sn-glycero-3-cytidine-5'-diphosphate + diphosphate [RHEA:45668]
  1,2-di-(5Z,8Z,11Z,14Z)-eicosatetraenoyl-sn-glycero-3-phosphate + CTP + H(+) = 1,2-di-(5Z,8Z,11Z,14Z-eicosatetraenoyl)-sn-glycero-3-cytidine-5'-diphosphate + diphosphate [RHEA:45656]
  1-hexadecanoyl-2-(5Z,8Z,11Z,14Z-eicosatetraenoyl)-sn-glycero-3-phosphate + CTP + H(+) = 1-hexadecanoyl-2-(5Z,8Z,11Z,14Z-eicosatetraenoyl)-sn-glycero-3-cytidine-5'-diphosphate + diphosphate [RHEA:45652]
  1-octadecanoyl-2-(5Z,8Z,11Z,14Z-eicosatetraenoyl)-sn-glycero-3-phosphate + CTP + H(+) = 1-octadecanoyl-2-(5Z,8Z,11Z,14Z-eicosatetraenoyl)-sn-glycero-3-cytidine-5'-diphosphate + diphosphate [RHEA:45648]
  1,2-di-(9Z-octadecenoyl)-sn-glycero-3-phosphate + CTP + H(+) = 1,2-di-(9Z-octadecenoyl)-sn-glycero-3-cytidine-5'-diphosphate + diphosphate [RHEA:45676]
Step 3 of 3: phosphatidate cytidylyltransferase (EC 2.7.7.41). Genes: LOC109104043 (A0A8C1K423)
  a 1,2-diacyl-sn-glycero-3-phosphate + CTP + H(+) = a CDP-1,2-diacyl-sn-glycerol + diphosphate [RHEA:16229]
  1-octadecanoyl-2-(4Z,7Z,10Z,13Z,16Z,19Z-docosahexaenoyl)-sn-glycero-3-phosphate + CTP + H(+) = 1-octadecanoyl-2-(4Z,7Z,10Z,13Z,16Z,19Z-docosahexaenoyl)-sn-glycero-3-cytidine-5'-diphosphate + diphosphate [RHEA:45668]
  1-hexadecanoyl-2-(5Z,8Z,11Z,14Z-eicosatetraenoyl)-sn-glycero-3-phosphate + CTP + H(+) = 1-hexadecanoyl-2-(5Z,8Z,11Z,14Z-eicosatetraenoyl)-sn-glycero-3-cytidine-5'-diphosphate + diphosphate [RHEA:45652]
  1-octadecanoyl-2-(9Z,12Z-octadecadienoyl)-sn-glycero-3-phosphate + CTP + H(+) = 1-octadecanoyl-2-(9Z,12Z-octadecadienoyl)-sn-glycero-3-cytidine-5'-diphosphate + diphosphate [RHEA:45660]
  1,2-di-(9Z-octadecenoyl)-sn-glycero-3-phosphate + CTP + H(+) = 1,2-di-(9Z-octadecenoyl)-sn-glycero-3-cytidine-5'-diphosphate + diphosphate [RHEA:45676]
  1,2-di-(5Z,8Z,11Z,14Z)-eicosatetraenoyl-sn-glycero-3-phosphate + CTP + H(+) = 1,2-di-(5Z,8Z,11Z,14Z-eicosatetraenoyl)-sn-glycero-3-cytidine-5'-diphosphate + diphosphate [RHEA:45656]
  1,2-di-(9Z,12Z-octadecadienoyl)-sn-glycero-3-phosphate + CTP + H(+) = 1,2-di-(9Z,12Z-octadecadienoyl)-sn-glycero-3-cytidine-5'-diphosphate + diphosphate [RHEA:45672]
  1-octadecanoyl-2-(9Z-octadecenoyl)-sn-glycero-3-phosphate + CTP + H(+) = 1-octadecanoyl-2-(9Z-octadecenoyl)-sn-glycero-3-cytidine-5'-diphosphate + diphosphate [RHEA:45664]
  1-octadecanoyl-2-(5Z,8Z,11Z,14Z-eicosatetraenoyl)-sn-glycero-3-phosphate + CTP + H(+) = 1-octadecanoyl-2-(5Z,8Z,11Z,14Z-eicosatetraenoyl)-sn-glycero-3-cytidine-5'-diphosphate + diphosphate [RHEA:45648]
Step 3 of 3: phosphatidate cytidylyltransferase (EC 2.7.7.41). Genes: ENSCCRG00010026987.1 (A0A8C2DS52)
  a 1,2-diacyl-sn-glycero-3-phosphate + CTP + H(+) = a CDP-1,2-diacyl-sn-glycerol + diphosphate [RHEA:16229]
  1-octadecanoyl-2-(4Z,7Z,10Z,13Z,16Z,19Z-docosahexaenoyl)-sn-glycero-3-phosphate + CTP + H(+) = 1-octadecanoyl-2-(4Z,7Z,10Z,13Z,16Z,19Z-docosahexaenoyl)-sn-glycero-3-cytidine-5'-diphosphate + diphosphate [RHEA:45668]
  1-hexadecanoyl-2-(5Z,8Z,11Z,14Z-eicosatetraenoyl)-sn-glycero-3-phosphate + CTP + H(+) = 1-hexadecanoyl-2-(5Z,8Z,11Z,14Z-eicosatetraenoyl)-sn-glycero-3-cytidine-5'-diphosphate + diphosphate [RHEA:45652]
  1,2-di-(9Z-octadecenoyl)-sn-glycero-3-phosphate + CTP + H(+) = 1,2-di-(9Z-octadecenoyl)-sn-glycero-3-cytidine-5'-diphosphate + diphosphate [RHEA:45676]
  1,2-di-(5Z,8Z,11Z,14Z)-eicosatetraenoyl-sn-glycero-3-phosphate + CTP + H(+) = 1,2-di-(5Z,8Z,11Z,14Z-eicosatetraenoyl)-sn-glycero-3-cytidine-5'-diphosphate + diphosphate [RHEA:45656]
  1,2-di-(9Z,12Z-octadecadienoyl)-sn-glycero-3-phosphate + CTP + H(+) = 1,2-di-(9Z,12Z-octadecadienoyl)-sn-glycero-3-cytidine-5'-diphosphate + diphosphate [RHEA:45672]
  1-octadecanoyl-2-(5Z,8Z,11Z,14Z-eicosatetraenoyl)-sn-glycero-3-phosphate + CTP + H(+) = 1-octadecanoyl-2-(5Z,8Z,11Z,14Z-eicosatetraenoyl)-sn-glycero-3-cytidine-5'-diphosphate + diphosphate [RHEA:45648]
  1-octadecanoyl-2-(9Z,12Z-octadecadienoyl)-sn-glycero-3-phosphate + CTP + H(+) = 1-octadecanoyl-2-(9Z,12Z-octadecadienoyl)-sn-glycero-3-cytidine-5'-diphosphate + diphosphate [RHEA:45660]
  1-octadecanoyl-2-(9Z-octadecenoyl)-sn-glycero-3-phosphate + CTP + H(+) = 1-octadecanoyl-2-(9Z-octadecenoyl)-sn-glycero-3-cytidine-5'-diphosphate + diphosphate [RHEA:45664]
Step 3 of 3: phosphatidate cytidylyltransferase (EC 2.7.7.41). Genes: ENSCCRG00010026987.1 (A0A8C1LPH6)
  a 1,2-diacyl-sn-glycero-3-phosphate + CTP + H(+) = a CDP-1,2-diacyl-sn-glycerol + diphosphate [RHEA:16229]
  1-octadecanoyl-2-(4Z,7Z,10Z,13Z,16Z,19Z-docosahexaenoyl)-sn-glycero-3-phosphate + CTP + H(+) = 1-octadecanoyl-2-(4Z,7Z,10Z,13Z,16Z,19Z-docosahexaenoyl)-sn-glycero-3-cytidine-5'-diphosphate + diphosphate [RHEA:45668]
  1-hexadecanoyl-2-(5Z,8Z,11Z,14Z-eicosatetraenoyl)-sn-glycero-3-phosphate + CTP + H(+) = 1-hexadecanoyl-2-(5Z,8Z,11Z,14Z-eicosatetraenoyl)-sn-glycero-3-cytidine-5'-diphosphate + diphosphate [RHEA:45652]
  1,2-di-(9Z-octadecenoyl)-sn-glycero-3-phosphate + CTP + H(+) = 1,2-di-(9Z-octadecenoyl)-sn-glycero-3-cytidine-5'-diphosphate + diphosphate [RHEA:45676]
  1-octadecanoyl-2-(9Z-octadecenoyl)-sn-glycero-3-phosphate + CTP + H(+) = 1-octadecanoyl-2-(9Z-octadecenoyl)-sn-glycero-3-cytidine-5'-diphosphate + diphosphate [RHEA:45664]
  1,2-di-(9Z,12Z-octadecadienoyl)-sn-glycero-3-phosphate + CTP + H(+) = 1,2-di-(9Z,12Z-octadecadienoyl)-sn-glycero-3-cytidine-5'-diphosphate + diphosphate [RHEA:45672]
  1-octadecanoyl-2-(9Z,12Z-octadecadienoyl)-sn-glycero-3-phosphate + CTP + H(+) = 1-octadecanoyl-2-(9Z,12Z-octadecadienoyl)-sn-glycero-3-cytidine-5'-diphosphate + diphosphate [RHEA:45660]
  1-octadecanoyl-2-(5Z,8Z,11Z,14Z-eicosatetraenoyl)-sn-glycero-3-phosphate + CTP + H(+) = 1-octadecanoyl-2-(5Z,8Z,11Z,14Z-eicosatetraenoyl)-sn-glycero-3-cytidine-5'-diphosphate + diphosphate [RHEA:45648]
  1,2-di-(5Z,8Z,11Z,14Z)-eicosatetraenoyl-sn-glycero-3-phosphate + CTP + H(+) = 1,2-di-(5Z,8Z,11Z,14Z-eicosatetraenoyl)-sn-glycero-3-cytidine-5'-diphosphate + diphosphate [RHEA:45656]
Step 3 of 3: phosphatidate cytidylyltransferase (EC 2.7.7.41). Genes: ENSCCRG00010041086.1 (A0A8C1NLR7)
  a 1,2-diacyl-sn-glycero-3-phosphate + CTP + H(+) = a CDP-1,2-diacyl-sn-glycerol + diphosphate [RHEA:16229]
  1,2-di-(9Z,12Z-octadecadienoyl)-sn-glycero-3-phosphate + CTP + H(+) = 1,2-di-(9Z,12Z-octadecadienoyl)-sn-glycero-3-cytidine-5'-diphosphate + diphosphate [RHEA:45672]
  1-octadecanoyl-2-(5Z,8Z,11Z,14Z-eicosatetraenoyl)-sn-glycero-3-phosphate + CTP + H(+) = 1-octadecanoyl-2-(5Z,8Z,11Z,14Z-eicosatetraenoyl)-sn-glycero-3-cytidine-5'-diphosphate + diphosphate [RHEA:45648]
  1-octadecanoyl-2-(9Z,12Z-octadecadienoyl)-sn-glycero-3-phosphate + CTP + H(+) = 1-octadecanoyl-2-(9Z,12Z-octadecadienoyl)-sn-glycero-3-cytidine-5'-diphosphate + diphosphate [RHEA:45660]
  1-octadecanoyl-2-(9Z-octadecenoyl)-sn-glycero-3-phosphate + CTP + H(+) = 1-octadecanoyl-2-(9Z-octadecenoyl)-sn-glycero-3-cytidine-5'-diphosphate + diphosphate [RHEA:45664]
  1,2-di-(5Z,8Z,11Z,14Z)-eicosatetraenoyl-sn-glycero-3-phosphate + CTP + H(+) = 1,2-di-(5Z,8Z,11Z,14Z-eicosatetraenoyl)-sn-glycero-3-cytidine-5'-diphosphate + diphosphate [RHEA:45656]
  1-hexadecanoyl-2-(5Z,8Z,11Z,14Z-eicosatetraenoyl)-sn-glycero-3-phosphate + CTP + H(+) = 1-hexadecanoyl-2-(5Z,8Z,11Z,14Z-eicosatetraenoyl)-sn-glycero-3-cytidine-5'-diphosphate + diphosphate [RHEA:45652]
  1-octadecanoyl-2-(4Z,7Z,10Z,13Z,16Z,19Z-docosahexaenoyl)-sn-glycero-3-phosphate + CTP + H(+) = 1-octadecanoyl-2-(4Z,7Z,10Z,13Z,16Z,19Z-docosahexaenoyl)-sn-glycero-3-cytidine-5'-diphosphate + diphosphate [RHEA:45668]
  1,2-di-(9Z-octadecenoyl)-sn-glycero-3-phosphate + CTP + H(+) = 1,2-di-(9Z-octadecenoyl)-sn-glycero-3-cytidine-5'-diphosphate + diphosphate [RHEA:45676]
Step 3 of 3: phosphatidate cytidylyltransferase (EC 2.7.7.41). Genes: LOC109104043 (A0A8C1K387), ENSCCRG00010026987.1 (A0A8C1QU37)
  a 1,2-diacyl-sn-glycero-3-phosphate + CTP + H(+) = a CDP-1,2-diacyl-sn-glycerol + diphosphate [RHEA:16229]
  1,2-di-(9Z,12Z-octadecadienoyl)-sn-glycero-3-phosphate + CTP + H(+) = 1,2-di-(9Z,12Z-octadecadienoyl)-sn-glycero-3-cytidine-5'-diphosphate + diphosphate [RHEA:45672]
  1,2-di-(9Z-octadecenoyl)-sn-glycero-3-phosphate + CTP + H(+) = 1,2-di-(9Z-octadecenoyl)-sn-glycero-3-cytidine-5'-diphosphate + diphosphate [RHEA:45676]
  1-hexadecanoyl-2-(5Z,8Z,11Z,14Z-eicosatetraenoyl)-sn-glycero-3-phosphate + CTP + H(+) = 1-hexadecanoyl-2-(5Z,8Z,11Z,14Z-eicosatetraenoyl)-sn-glycero-3-cytidine-5'-diphosphate + diphosphate [RHEA:45652]
  1-octadecanoyl-2-(9Z,12Z-octadecadienoyl)-sn-glycero-3-phosphate + CTP + H(+) = 1-octadecanoyl-2-(9Z,12Z-octadecadienoyl)-sn-glycero-3-cytidine-5'-diphosphate + diphosphate [RHEA:45660]
  1-octadecanoyl-2-(4Z,7Z,10Z,13Z,16Z,19Z-docosahexaenoyl)-sn-glycero-3-phosphate + CTP + H(+) = 1-octadecanoyl-2-(4Z,7Z,10Z,13Z,16Z,19Z-docosahexaenoyl)-sn-glycero-3-cytidine-5'-diphosphate + diphosphate [RHEA:45668]
  1,2-di-(5Z,8Z,11Z,14Z)-eicosatetraenoyl-sn-glycero-3-phosphate + CTP + H(+) = 1,2-di-(5Z,8Z,11Z,14Z-eicosatetraenoyl)-sn-glycero-3-cytidine-5'-diphosphate + diphosphate [RHEA:45656]
  1-octadecanoyl-2-(9Z-octadecenoyl)-sn-glycero-3-phosphate + CTP + H(+) = 1-octadecanoyl-2-(9Z-octadecenoyl)-sn-glycero-3-cytidine-5'-diphosphate + diphosphate [RHEA:45664]
  1-octadecanoyl-2-(5Z,8Z,11Z,14Z-eicosatetraenoyl)-sn-glycero-3-phosphate + CTP + H(+) = 1-octadecanoyl-2-(5Z,8Z,11Z,14Z-eicosatetraenoyl)-sn-glycero-3-cytidine-5'-diphosphate + diphosphate [RHEA:45648]
Step 3 of 3: phosphatidate cytidylyltransferase (EC 2.7.7.41). Genes: ENSCCRG00010026987.1 (A0A8C1LLX2)
  a 1,2-diacyl-sn-glycero-3-phosphate + CTP + H(+) = a CDP-1,2-diacyl-sn-glycerol + diphosphate [RHEA:16229]
  1,2-di-(9Z,12Z-octadecadienoyl)-sn-glycero-3-phosphate + CTP + H(+) = 1,2-di-(9Z,12Z-octadecadienoyl)-sn-glycero-3-cytidine-5'-diphosphate + diphosphate [RHEA:45672]
  1,2-di-(9Z-octadecenoyl)-sn-glycero-3-phosphate + CTP + H(+) = 1,2-di-(9Z-octadecenoyl)-sn-glycero-3-cytidine-5'-diphosphate + diphosphate [RHEA:45676]
  1-hexadecanoyl-2-(5Z,8Z,11Z,14Z-eicosatetraenoyl)-sn-glycero-3-phosphate + CTP + H(+) = 1-hexadecanoyl-2-(5Z,8Z,11Z,14Z-eicosatetraenoyl)-sn-glycero-3-cytidine-5'-diphosphate + diphosphate [RHEA:45652]
  1-octadecanoyl-2-(9Z-octadecenoyl)-sn-glycero-3-phosphate + CTP + H(+) = 1-octadecanoyl-2-(9Z-octadecenoyl)-sn-glycero-3-cytidine-5'-diphosphate + diphosphate [RHEA:45664]
  1-octadecanoyl-2-(4Z,7Z,10Z,13Z,16Z,19Z-docosahexaenoyl)-sn-glycero-3-phosphate + CTP + H(+) = 1-octadecanoyl-2-(4Z,7Z,10Z,13Z,16Z,19Z-docosahexaenoyl)-sn-glycero-3-cytidine-5'-diphosphate + diphosphate [RHEA:45668]
  1,2-di-(5Z,8Z,11Z,14Z)-eicosatetraenoyl-sn-glycero-3-phosphate + CTP + H(+) = 1,2-di-(5Z,8Z,11Z,14Z-eicosatetraenoyl)-sn-glycero-3-cytidine-5'-diphosphate + diphosphate [RHEA:45656]
  1-octadecanoyl-2-(5Z,8Z,11Z,14Z-eicosatetraenoyl)-sn-glycero-3-phosphate + CTP + H(+) = 1-octadecanoyl-2-(5Z,8Z,11Z,14Z-eicosatetraenoyl)-sn-glycero-3-cytidine-5'-diphosphate + diphosphate [RHEA:45648]
  1-octadecanoyl-2-(9Z,12Z-octadecadienoyl)-sn-glycero-3-phosphate + CTP + H(+) = 1-octadecanoyl-2-(9Z,12Z-octadecadienoyl)-sn-glycero-3-cytidine-5'-diphosphate + diphosphate [RHEA:45660]

Not placed at a step:
Other members. Genes: ENSCCRG00010047832.1 (A0A8C1PPD5), ENSCCRG00010033669.1 (A0A8C1QZY7)

Pathway: CDP-diacylglycerol biosynthesis (phospholipid metabolism) in Cyprinus carpio.
